A KEGG organism pathway
Organism: Burkholderia semiarida (Prokaryotes > Bacteria > Betaproteobacteria > Burkholderia)
Derived from the reference map by orthology, which does not show that the pathway is active here.
Only part of this genome's gene assignments is listed here.

[Reactions]
- L-Tryptophan => L-Formylkynurenine. L-Tryptophan + Oxygen <=> L-Formylkynurenine (R00678, EC 1.13.11.11). Catalysed by tryptophan 2,3-dioxygenase: kynA (R0290_13235).
- L-Formylkynurenine => L-Kynurenine. L-Formylkynurenine + H2O <=> Formate + L-Kynurenine (R01959, EC 3.5.1.9). Catalysed by arylformamidase: kynB (R0290_13225).
- 3-Hydroxy-L-kynurenine => 3-Hydroxyanthranilate. 3-Hydroxy-L-kynurenine + H2O <=> 3-Hydroxyanthranilate + L-Alanine (R02668, EC 3.7.1.3). Catalysed by kynureninase: kynU (R0290_13230).
- 3-Hydroxyanthranilate => Cinnavalininate. 2 3-Hydroxyanthranilate + 4 Oxygen <=> Cinnavalininate + 2 Superoxide + 2 Hydrogen peroxide + 2 H+ (R02670, EC 1.11.1.21, 1.11.1.6). Catalysed by catalase: R0290_20825, R0290_21565; catalase-peroxidase: katG (R0290_03485), katG (R0290_21570).
- Indole-3-acetaldehyde => Indole-3-acetate. Indole-3-acetaldehyde + NAD+ + H2O <=> Indole-3-acetate + NADH + H+ (R02678, EC 1.2.1.3). Catalysed by aldehyde dehydrogenase (NAD+): R0290_26310, R0290_29250.
- (Indol-3-yl)acetamide => Indole-3-acetate. (Indol-3-yl)acetamide + H2O <=> Indole-3-acetate + Ammonia (R03096, EC 3.5.1.4). Catalysed by amidase: R0290_22860, R0290_28220, R0290_32090.
- L-Formylkynurenine => Formylanthranilate. L-Formylkynurenine + H2O <=> Formylanthranilate + L-Alanine (R03936, EC 3.7.1.3). Catalysed by kynureninase: kynU.
- Formylanthranilate => Anthranilate. Formylanthranilate + H2O <=> Formate + Anthranilate (R00988, EC 3.5.1.9). Catalysed by arylformamidase: kynB.
- L-Kynurenine => Anthranilate. L-Kynurenine + H2O <=> Anthranilate + L-Alanine (R00987, EC 3.7.1.3). Catalysed by kynureninase: kynU.
- 2-Oxoadipate => Glutaryl-CoA. 2-Oxoadipate + CoA + NAD+ <=> Glutaryl-CoA + CO2 + NADH + H+ (R01933, EC 1.2.1.-). Catalysed by dihydrolipoyl dehydrogenase: lpdA (R0290_06040), lpdA (R0290_07375), lpdA (R0290_10910); 2-oxoglutarate dehydrogenase E2 component (dihydrolipoamide succinyltransferase): odhB (R0290_07370).
- 5-Hydroxy-N-formylkynurenine => 5-Hydroxykynurenine. 5-Hydroxy-N-formylkynurenine + H2O <=> 5-Hydroxykynurenine + Formate (R04911, EC 3.5.1.9). Catalysed by arylformamidase: kynB.
- 5-Hydroxyindoleacetaldehyde => 5-Hydroxyindoleacetate. 5-Hydroxyindoleacetaldehyde + NAD+ + H2O <=> 5-Hydroxyindoleacetate + H+ + NADH (R04903, EC 1.2.1.3). Catalysed by aldehyde dehydrogenase (NAD+): R0290_26310, R0290_29250.

Name of this pathway: Tryptophan metabolism - Burkholderia semiarida
KEGG pathway bser00380
Class: Metabolism > Amino acid metabolism
